Cell cycle organisation > mitosis and meiosis > metaphase to anaphase transition > Anaphase-Promoting Complex/Cyclosome (APC/C)-dependent ubiquitination > APC/C E3 ubiquitin protein ligase complex > platform subcomplex > component APC4
Cardamine hirsuta, MapMan bin assignment (PLAZA 5.0)

Identifier: 13.3.3.1.1.1.2
Parent bin: Cell cycle organisation > mitosis and meiosis > metaphase to anaphase transition > Anaphase-Promoting Complex/Cyclosome (APC/C)-dependent ubiquitination > APC/C E3 ubiquitin protein ligase complex > platform subcomplex

Genes assigned to this bin (1):
- CARHR228190
